Organism: Solanum lycopersicum
Source: MapMan bin assignment (PLAZA 5.0)

Genes assigned to this bin (1):
- Solyc11g073160.3

MapMan bin: Coenzyme metabolism > FMN/FAD biosynthesis > monofunctional GTP cyclohydrolase II (RibA)
Identifier: 7.10.2
Parent bin: Coenzyme metabolism > FMN/FAD biosynthesis
